NAD(+) biosynthesis in Ramularia collo-cygni

Class: Cofactor biosynthesis. Proteins placed by automatic annotation (unreviewed entries).

Sub-pathway: nicotinate D-ribonucleotide from nicotinate
Step 1 of 1: nicotinate phosphoribosyltransferase (EC 6.3.4.21). Genes: RCC_11113 (A0A2D3VIW0)
  5-phospho-alpha-D-ribose 1-diphosphate + nicotinate + ATP + H2O = nicotinate beta-D-ribonucleotide + ADP + phosphate + diphosphate [RHEA:36163]

Sub-pathway: quinolinate from L-kynurenine
Step 1 of 3: kynurenine 3-monooxygenase (EC 1.14.13.9). Genes: BNA4 (RCC_06246, A0A2D3V9T1)
  L-kynurenine + NADPH + O2 + H(+) = 3-hydroxy-L-kynurenine + NADP(+) + H2O [RHEA:20545]
Step 2 of 3: kynureninase (EC 3.7.1.3). Genes: BNA5 (RCC_07363, A0A2D3V7T4)
  L-kynurenine + H2O = anthranilate + L-alanine + H(+) [RHEA:16813]
  3-hydroxy-L-kynurenine + H2O = 3-hydroxyanthranilate + L-alanine + H(+) [RHEA:25143]
Step 3 of 3: 3-hydroxyanthranilate 3,4-dioxygenase (EC 1.13.11.6). Genes: BNA1 (RCC_05489, A0A2D3UWB3)
  3-hydroxyanthranilate + O2 = (2Z,4Z)-2-amino-3-carboxymuconate 6-semialdehyde [RHEA:17953]

Sub-pathway: nicotinate D-ribonucleotide from quinolinate
Step 1 of 1: nicotinate-nucleotide diphosphorylase (carboxylating) (EC 2.4.2.19). Genes: RCC_09079 (A0A2D3VCD7)
  nicotinate beta-D-ribonucleotide + CO2 + diphosphate = quinolinate + 5-phospho-alpha-D-ribose 1-diphosphate + 2 H(+) [RHEA:12733]

Sub-pathway: deamido-NAD(+) from nicotinate D-ribonucleotide
Step 1 of 1: nicotinate-nucleotide adenylyltransferase (EC 2.7.7.18); nicotinamide-nucleotide adenylyltransferase (EC 2.7.7.1). Genes: RCC_03044 (A0A2D3UN27)
  nicotinate beta-D-ribonucleotide + ATP + H(+) = deamido-NAD(+) + diphosphate [RHEA:22860]
  beta-nicotinamide D-ribonucleotide + ATP + H(+) = diphosphate + NAD(+) [RHEA:21360]

Sub-pathway: NAD(+) from deamido-NAD(+) (L-Gln route)
Step 1 of 1: NAD(+) synthase (glutamine-hydrolyzing) (EC 6.3.5.1). Genes: RCC_04080 (A0A2D3UVL7)
  deamido-NAD(+) + L-glutamine + ATP + H2O = L-glutamate + AMP + diphosphate + NAD(+) + H(+) [RHEA:24384]
